A KEGG organism pathway
Organism: Cellulomonas iranensis (Prokaryotes > Bacteria > Actinomycetota > Cellulomonas)
Derived from the reference map by orthology, which does not show that the pathway is active here.

Genes
rnc (LFM56_06630): ribonuclease III [K03685; EC 3.1.26.3]
orn (LFM56_11440): oligoribonuclease [K13288; EC 3.1.-.-]

Name of this pathway: Ribosome biogenesis in eukaryotes - Cellulomonas iranensis
KEGG pathway cira03008
Class: Genetic Information Processing > Translation

Ribosomes are the cellular factories responsible for making proteins. In eukaryotes, ribosome biogenesis involves the production and correct assembly of four rRNAs and about 80 ribosomal proteins. It requires hundreds of factors not present in the mature particle. In the absence of these proteins, ribosome biogenesis is stalled and cell growth is terminated even under optimal growth conditions. The primary pre-rRNA transcript is assembled into the 90S pre-ribosome, which contains both 40S and 60S assembly factors. Within this complex, the pre-rRNA is cleaved. pre-60S ribosomes are subjected to several sequential processing steps in the nucleoplasm involving numerous assembly intermediates before it is exported to the cytoplasm and matured into the 60S ribosomal subunit. The pre-40S ribosome is matured to the small ribosomal subunit in the cytoplasm by cleavage.
